Peptidoglycan biosynthesis in Demequina lutea

Class: Cell wall biogenesis. Proteins placed by automatic annotation (unreviewed entries).

Member: D-alanine--D-alanine ligase (EC 6.3.2.4). Genes: ddl (BKA03_000061, A0A7Y9Z6Y2), ddl (BKA03_001048, A0A7Y9Z8T1)
  2 D-alanine + ATP = D-alanyl-D-alanine + ADP + phosphate + H(+) [RHEA:11224]
Member: UDP-N-acetylmuramate dehydrogenase (EC 1.3.1.98). Genes: murB (BKA03_000718, A0A7Y9Z860)
  UDP-N-acetyl-alpha-D-muramate + NADP(+) = UDP-N-acetyl-3-O-(1-carboxyvinyl)-alpha-D-glucosamine + NADPH + H(+) [RHEA:12248]
Member: glutamate racemase (EC 5.1.1.3). Genes: murI (BKA03_002135, A0A7Z0CHZ3)
  L-glutamate = D-glutamate [RHEA:12813]
Member: UDP-N-acetylmuramoyl-L-alanine--D-glutamate ligase (EC 6.3.2.9). Genes: murD (BKA03_001885, A0A7Y9ZAS7)
  UDP-N-acetyl-alpha-D-muramoyl-L-alanine + D-glutamate + ATP = UDP-N-acetyl-alpha-D-muramoyl-L-alanyl-D-glutamate + ADP + phosphate + H(+) [RHEA:16429]
Member: UDP-N-acetylglucosamine 1-carboxyvinyltransferase (EC 2.5.1.7). Genes: murA (BKA03_001045, A0A7Y9Z968)
  phosphoenolpyruvate + UDP-N-acetyl-alpha-D-glucosamine = UDP-N-acetyl-3-O-(1-carboxyvinyl)-alpha-D-glucosamine + phosphate [RHEA:18681]
Member: UDP-N-acetylmuramate--L-alanine ligase (EC 6.3.2.8). Genes: murC (BKA03_001882, A0A7Y9ZBX8)
  UDP-N-acetyl-alpha-D-muramate + L-alanine + ATP = UDP-N-acetyl-alpha-D-muramoyl-L-alanine + ADP + phosphate + H(+) [RHEA:23372]
Member: UDP-N-acetylmuramoyl-tripeptide--D-alanyl-D-alanine ligase (EC 6.3.2.10). Genes: murF (BKA03_001887, A0A7Y9ZCN6)
  D-alanyl-D-alanine + UDP-N-acetyl-alpha-D-muramoyl-L-alanyl-gamma-D-glutamyl-meso-2,6-diaminopimelate + ATP = UDP-N-acetyl-alpha-D-muramoyl-L-alanyl-gamma-D-glutamyl-meso-2,6-diaminopimeloyl-D-alanyl-D-alanine + ADP + phosphate + H(+) [RHEA:28374]
Member: phospho-N-acetylmuramoyl-pentapeptide-transferase (EC 2.7.8.13). Genes: mraY (BKA03_001886, A0A7Y9ZAD8)
  UDP-N-acetyl-alpha-D-muramoyl-L-alanyl-gamma-D-glutamyl-meso-2,6-diaminopimeloyl-D-alanyl-D-alanine + di-trans,octa-cis-undecaprenyl phosphate = di-trans,octa-cis-undecaprenyl diphospho-N-acetyl-alpha-D-muramoyl-L-alanyl-D-glutamyl-meso-2,6-diaminopimeloyl-D-alanyl-D-alanine + UMP [RHEA:28386]
Member: undecaprenyldiphospho-muramoylpentapeptide beta-N-acetylglucosaminyltransferase (EC 2.4.1.227). Genes: murG (BKA03_001883, A0A7Y9ZAG0)
  di-trans,octa-cis-undecaprenyl diphospho-N-acetyl-alpha-D-muramoyl-L-alanyl-D-glutamyl-meso-2,6-diaminopimeloyl-D-alanyl-D-alanine + UDP-N-acetyl-alpha-D-glucosamine = di-trans,octa-cis-undecaprenyl diphospho-[N-acetyl-alpha-D-glucosaminyl-(1->4)]-N-acetyl-alpha-D-muramoyl-L-alanyl-D-glutamyl-meso-2,6-diaminopimeloyl-D-alanyl-D-alanine + UDP + H(+) [RHEA:31227]
Member: lipid II isoglutaminyl synthase (glutamine-hydrolyzing) (EC 6.3.5.13); glutaminase (EC 3.5.1.2). Genes: gatD (BKA03_001668, A0A7Z0CI58)
  beta-D-GlcNAc-(1->4)-Mur2Ac(oyl-L-Ala-gamma-D-Glu-L-Lys-D-Ala-D-Ala)-di-trans,octa-cis-undecaprenyl diphosphate + L-glutamine + ATP + H2O = beta-D-GlcNAc-(1->4)-Mur2Ac(oyl-L-Ala-D-isoglutaminyl-L-Lys-D-Ala-D-Ala)-di-trans,octa-cis-undecaprenyl diphosphate + L-glutamate + ADP + phosphate + H(+) [RHEA:57928]
  L-glutamine + H2O = L-glutamate + NH4(+) [RHEA:15889]
Member: lipid II isoglutaminyl synthase (glutamine-hydrolyzing) (EC 6.3.5.13). Genes: murT (BKA03_001669, A0A7Z0CKB5)
  beta-D-GlcNAc-(1->4)-Mur2Ac(oyl-L-Ala-gamma-D-Glu-L-Lys-D-Ala-D-Ala)-di-trans,octa-cis-undecaprenyl diphosphate + L-glutamine + ATP + H2O = beta-D-GlcNAc-(1->4)-Mur2Ac(oyl-L-Ala-D-isoglutaminyl-L-Lys-D-Ala-D-Ala)-di-trans,octa-cis-undecaprenyl diphosphate + L-glutamate + ADP + phosphate + H(+) [RHEA:57928]
  beta-D-GlcNAc-(1->4)-Mur2Ac(oyl-L-Ala-gamma-D-O-P-Glu-L-Lys-D-Ala-D-Ala)-di-trans,octa-cis-undecaprenyl diphosphate + NH4(+) = beta-D-GlcNAc-(1->4)-Mur2Ac(oyl-L-Ala-D-isoglutaminyl-L-Lys-D-Ala-D-Ala)-di-trans,octa-cis-undecaprenyl diphosphate + phosphate + H(+) [RHEA:57932]
  beta-D-GlcNAc-(1->4)-Mur2Ac(oyl-L-Ala-gamma-D-Glu-L-Lys-D-Ala-D-Ala)-di-trans,octa-cis-undecaprenyl diphosphate + ATP = beta-D-GlcNAc-(1->4)-Mur2Ac(oyl-L-Ala-gamma-D-O-P-Glu-L-Lys-D-Ala-D-Ala)-di-trans,octa-cis-undecaprenyl diphosphate + ADP [RHEA:59488]
Other members. Genes: BKA03_000826 (A0A7Y9Z8D3), murE (BKA03_001888, A0A7Y9ZAE0), BKA03_000694 (A0A7Z0CJB3)
